# Glycerophospholipid metabolism - Streptomyces roseicoloratus
KEGG pathway sroc00564
Organism: Streptomyces roseicoloratus (Prokaryotes > Bacteria > Actinomycetota > Streptomyces)
The steps and any description are KEGG's general ones. This genome's genes are matched to them by orthology.
Class: Metabolism > Lipid metabolism

Phosphatidylethanolamine (PE) biosynthesis, PA => PS => PE (module M00093, complete in this genome)
1) Phosphatidate => CDP-diacylglycerol. CTP + Phosphatidate <=> Diphosphate + CDP-diacylglycerol (R01799, EC 2.7.7.41). Catalysed by phosphatidate cytidylyltransferase: RGF97_08110.
2) CDP-diacylglycerol => Phosphatidylserine. CDP-diacylglycerol + L-Serine <=> CMP + Phosphatidylserine (R01800, EC 2.7.8.8). Catalysed by CDP-diacylglycerol---serine O-phosphatidyltransferase: pssA (RGF97_04340).
3) Phosphatidylserine => Phosphatidylethanolamine. Phosphatidylserine <=> Phosphatidylethanolamine + CO2 (R02055, EC 4.1.1.65). Catalysed by phosphatidylserine decarboxylase: RGF97_04335.

Further reactions
- Phosphatidylcholine => Choline phosphate + 1,2-Diacyl-sn-glycerol. Phosphatidylcholine + H2O <=> 1,2-Diacyl-sn-glycerol + Choline phosphate (R01312, EC 3.1.4.3). Catalysed by phospholipase C: RGF97_23645.
- sn-Glycero-3-phosphocholine => sn-Glycerol 3-phosphate + Choline. sn-Glycero-3-phosphocholine + H2O <=> Choline + sn-Glycerol 3-phosphate (R01030, EC 3.1.4.46). Catalysed by glycerophosphoryl diester phosphodiesterase: RGF97_15825, RGF97_28220, RGF97_28995, RGF97_30345.
- sn-Glycerol 3-phosphate <=> Glycerone phosphate. sn-Glycerol 3-phosphate + NAD+ <=> Glycerone phosphate + NADH + H+ (R00842, EC 1.1.1.94). Catalysed by glycerol-3-phosphate dehydrogenase (NAD(P)+): RGF97_08425.
- 1-Acyl-sn-glycerol 3-phosphate => Phosphatidate. Phosphatidate + CoA <=> 1-Acyl-sn-glycerol 3-phosphate + Acyl-CoA (R02241, EC 2.3.1.51). Catalysed by 1-acyl-sn-glycerol-3-phosphate acyltransferase: RGF97_25365, RGF97_28215.
- Glycerone phosphate => sn-Glycerol 1-phosphate. sn-Glycerol 1-phosphate + NAD+ <=> Glycerone phosphate + NADH + H+ (R05679, EC 1.1.1.261). Catalysed by glycerol-1-phosphate dehydrogenase [NAD(P)+]: RGF97_03625.
- Glycerone phosphate => sn-Glycerol 1-phosphate. sn-Glycerol 1-phosphate + NADP+ <=> Glycerone phosphate + NADPH + H+ (R05680, EC 1.1.1.261). Catalysed by glycerol-1-phosphate dehydrogenase [NAD(P)+]: RGF97_03625.
- sn-Glycerol 3-phosphate <=> Glycerone phosphate. sn-Glycerol 3-phosphate + NADP+ <=> Glycerone phosphate + NADPH + H+ (R00844, EC 1.1.1.94). Catalysed by glycerol-3-phosphate dehydrogenase (NAD(P)+): RGF97_08425.
- sn-Glycerol 3-phosphate <=> Glycerone phosphate. sn-Glycerol 3-phosphate + FAD <=> Glycerone phosphate + FADH2 (R00848, EC 1.1.5.3). Catalysed by glycerol-3-phosphate dehydrogenase: RGF97_02055, RGF97_12215, RGF97_27745, RGF97_31265.
- Phosphatidylethanolamine => Ethanolamine phosphate + 1,2-Diacyl-sn-glycerol. Phosphatidylethanolamine + H2O <=> 1,2-Diacyl-sn-glycerol + Ethanolamine phosphate (R02052, EC 3.1.4.3). Catalysed by phospholipase C: RGF97_23645.
- sn-Glycero-3-phosphoethanolamine => Ethanolamine + sn-Glycerol 3-phosphate. sn-Glycero-3-phosphoethanolamine + H2O <=> Ethanolamine + sn-Glycerol 3-phosphate (R01470, EC 3.1.4.46). Catalysed by glycerophosphoryl diester phosphodiesterase: RGF97_15825, RGF97_28220, RGF97_28995, RGF97_30345.
- CDP-diacylglycerol => Phosphatidylglycerophosphate. CDP-diacylglycerol + sn-Glycerol 3-phosphate <=> CMP + Phosphatidylglycerophosphate (R01801, EC 2.7.8.5). Catalysed by CDP-diacylglycerol---glycerol-3-phosphate 3-phosphatidyltransferase: pgsA (RGF97_07540).
- Phosphatidylglycerol => 1,2-Diacyl-sn-glycerol + 1,2-Diacyl-sn-glycerol. Phosphatidylglycerol + H2O <=> 1,2-Diacyl-sn-glycerol + sn-Glycerol 3-phosphate (R02027, EC 3.1.4.3). Catalysed by phospholipase C: RGF97_23645.
- CDP-diacylglycerol + Phosphatidylglycerol => Cardiolipin. Phosphatidylglycerol + CDP-diacylglycerol <=> Cardiolipin + CMP (R02030, EC 2.7.8.41). Catalysed by cardiolipin synthase (CMP-forming): RGF97_29165.

Modules complete in this genome
- Phosphatidylethanolamine (PE) biosynthesis, PA => PS => PE (M00093)
